Pathway: Phenylalanine metabolism - Blautia sp. SC05B48
KEGG pathway blab00360
Organism: Blautia sp. SC05B48 (Prokaryotes > Bacteria > Clostridia > Blautia)
The steps and any description are KEGG's general ones. This genome's genes are matched to them by orthology.
Class: Metabolism > Amino acid metabolism

## Reactions
  Phenylpyruvate <=> L-Phenylalanine. L-Phenylalanine + 2-Oxoglutarate <=> Phenylpyruvate + L-Glutamate (R00694, EC 2.6.1.1, 2.6.1.9). Catalysed by histidinol-phosphate aminotransferase: EYS05_09150; aspartate aminotransferase: EYS05_08500.
